Polyprenyl Metabolism in Okibacterium fritillariae VKM Ac 2059
Subsystem of EMBL GEMs Okibacterium fritillariae VKM Ac 2059, a genome-scale metabolic model of Okibacterium fritillariae VKM Ac 2059. It holds 5 reactions and 2 genes.
The model file names no subsystems; reactions are grouped by the subsystem or pathway that their identifiers have in BiGG, VMH, KEGG or MetaCyc, so a group may be only a fragment of its pathway.

- Farnesyl diphosphate + 7 Isopentenyl diphosphate -> 7 Diphosphate + (E,E,E,E,E,E,E,Z,Z) Decaprenyl diphosphate in the cytosol. DCPDPS, no gene assigned.
- Isopentenyl diphosphate + (E,E,E,E,E,E,E,Z,Z) Decaprenyl diphosphate -> Diphosphate + Undecaprenyl diphosphate in the cytosol. UDPDPS2, encoded by WP_079727459.1.
- Farnesyl diphosphate + 7 Isopentenyl diphosphate -> 7 Diphosphate + All trans Decaprenyl diphosphate in the cytosol. Decaprenyl synthase (EC 2.5.1.91), no gene assigned.
- Isopentenyl diphosphate + All trans Decaprenyl diphosphate -> Diphosphate + Undecaprenyl diphosphate in the cytosol. Undecaprenyl-diphosphate synthase, encoded by WP_079727459.1.
- 2-C-methyl-D-erythritol 2,4-cyclodiphosphate + H+ -> 1-hydroxy-2-methyl-2-(E)-butenyl 4-diphosphate + H2O in the cytosol. 2C-methyl-D-erythritol 2,4 cyclodiphosphate dehydratase, encoded by WP_077055397.1.

Genes: WP_077055397.1, WP_079727459.1